Protein homeostasis > proteolysis > metallopeptidase activities > M10-class metalloprotease (Matrixin)
Pisum sativum, MapMan bin assignment (PLAZA 5.0)

Identifier: 19.4.5.3
Parent bin: Protein homeostasis > proteolysis > metallopeptidase activities

Genes assigned to this bin (8):
Psat1g079720, Psat2g112760, Psat2g112800, Psat2g113320, Psat2g113360, Psat2g177840, Psat4g128200, Psat4g209040
